Protein biosynthesis > aminoacyl-tRNA synthetase activities > glutamyl-tRNA-dependent amidotransferase complex > component GatC
Citrus clementina, MapMan bin assignment (PLAZA 5.0)

Identifier: 17.2.8.3
Parent bin: Protein biosynthesis > aminoacyl-tRNA synthetase activities > glutamyl-tRNA-dependent amidotransferase complex

Genes assigned to this bin (1):
- LOC18055038 (glutamyl-tRNA(Gln) amidotransferase subunit C, chloroplastic/mitochondrial)
